Organism: Segatella copri DSM 18205. Proteins placed by automatic annotation (unreviewed entries).

Member: UDP-3-O-(3-hydroxymyristoyl)glucosamine N-acyltransferase (EC 2.3.1.191). Genes: lpxD (PREVCOP_04517, D1PBD8)
  a UDP-3-O-[(3R)-3-hydroxyacyl]-alpha-D-glucosamine + a (3R)-hydroxyacyl-[ACP] = a UDP-2-N,3-O-bis[(3R)-3-hydroxyacyl]-alpha-D-glucosamine + holo-[ACP] + H(+) [RHEA:53836]

Pathway: LPS lipid A biosynthesis (bacterial outer membrane biogenesis) in Segatella copri DSM 18205.
